UDP-N-acetyl-alpha-D-glucosamine biosynthesis in Legionella steelei

Class: Nucleotide-sugar biosynthesis. Proteins placed by automatic annotation (unreviewed entries).

Sub-pathway: UDP-N-acetyl-alpha-D-glucosamine from N-acetyl-alpha-D-glucosamine 1-phosphate
Step 1 of 1: UDP-N-acetylglucosamine diphosphorylase (EC 2.7.7.23); glucosamine-1-phosphate N-acetyltransferase (EC 2.3.1.157). Genes: glmU (Lste_2762, A0A0W0ZKP5)
  N-acetyl-alpha-D-glucosamine 1-phosphate + UTP + H(+) = UDP-N-acetyl-alpha-D-glucosamine + diphosphate [RHEA:13509]
  alpha-D-glucosamine 1-phosphate + acetyl-CoA = N-acetyl-alpha-D-glucosamine 1-phosphate + CoA + H(+) [RHEA:13725]
